# Solute transport > carrier-mediated transport > DMT superfamily > NST-TPT group > nucleotide sugar transporter (UTR7)

Organism: Oryza brachyantha
Source: MapMan bin assignment (PLAZA 5.0)

Genes assigned to this bin (2):
- LOC102702569 (UDP-galactose/UDP-glucose transporter 7)
- LOC102708310 (UDP-N-acetylglucosamine transporter UGNT1)

Identifier: 24.2.1.1.8
Parent bin: Solute transport > carrier-mediated transport > DMT superfamily > NST-TPT group
